Pathway: Pentose and glucuronate interconversions - Leuconostoc kimchii
KEGG pathway lki00040
Organism: Leuconostoc kimchii (Prokaryotes > Bacteria > Bacilli > Leuconostoc)
The steps and any description are KEGG's general ones. This genome's genes are matched to them by orthology.
Only part of this genome's gene assignments is listed here.
Class: Metabolism > Carbohydrate metabolism

Reactions:
- D-Glucose 1-phosphate => UDP-glucose. UTP + D-Glucose 1-phosphate <=> Diphosphate + UDP-glucose (R00289, EC 2.7.7.9). Catalysed by UTP--glucose-1-phosphate uridylyltransferase: LKI_08355.
- Pectate => 4-(4-Deoxy-alpha-D-gluc-4-enuronosyl)-D-galacturonate. Pectate <=> 4-(4-Deoxy-alpha-D-gluc-4-enuronosyl)-D-galacturonate + Pectate (R02361, EC 4.2.2.2). Catalysed by pectate lyase: LKI_06180.
- 2-Dehydro-3-deoxy-D-gluconate <=> (4S)-4,6-Dihydroxy-2,5-dioxohexanoate. 2-Dehydro-3-deoxy-D-gluconate + NAD+ <=> (4S)-4,6-Dihydroxy-2,5-dioxohexanoate + NADH + H+ (R01542, EC 1.1.1.127). Catalysed by 2-dehydro-3-deoxy-D-gluconate 5-dehydrogenase: LKI_00670.
- D-Ribulose 5-phosphate <=> D-Xylulose 5-phosphate (R01529, EC 5.1.3.1). Catalysed by ribulose-phosphate 3-epimerase: LKI_02435.
- L-Arabinose <=> L-Ribulose (R01761, EC 5.3.1.4). Catalysed by L-arabinose isomerase: LKI_03235.
- L-Ribulose 5-phosphate <=> D-Xylulose 5-phosphate (R05850, EC 5.1.3.4). Catalysed by L-ribulose-5-phosphate 4-epimerase: LKI_03255.
